Biosynthesis of unsaturated fatty acids - Drosophila arizonae
KEGG pathway daz01040
Organism: Drosophila arizonae (Eukaryotes > Animals > Insects > Diptera)
Projected from a reference pathway through KEGG orthologs, so not all of it need apply to this organism.
Class: Metabolism > Lipid metabolism

beta-Oxidation, peroxisome, VLCFA (module M00861, complete in this genome)
Step 1: (6Z,9Z,12Z,15Z,18Z,21Z)-Tetracosahexaenoyl-CoA => (2E,6Z,9Z,12Z,15Z,18Z,21Z)-Tetracosaheptaenoyl-CoA. (6Z,9Z,12Z,15Z,18Z,21Z)-Tetracosahexaenoyl-CoA + Oxygen <=> (2E,6Z,9Z,12Z,15Z,18Z,21Z)-Tetracosaheptaenoyl-CoA + Hydrogen peroxide (R07934, EC 1.3.3.6). Catalysed by acyl-CoA oxidase: 108610308, Acox3 (108611812), Acox57D-d (108615533), Acox57D-p (108615534), 108615535, ACOX1 (108617144), 108618669.
Step 2: (2E,6Z,9Z,12Z,15Z,18Z,21Z)-Tetracosaheptaenoyl-CoA => (3R,6Z,9Z,12Z,15Z,18Z,21Z)-3-Hydroxytetracosahexaenoyl-CoA. (3R,6Z,9Z,12Z,15Z,18Z,21Z)-3-Hydroxytetracosahexaenoyl-CoA <=> (2E,6Z,9Z,12Z,15Z,18Z,21Z)-Tetracosaheptaenoyl-CoA + H2O (R07935, EC 4.2.1.119). Catalysed by (3R)-3-hydroxyacyl-CoA dehydrogenase / 3a,7a,12a-trihydroxy-5b-cholest-24-enoyl-CoA hydratase / enoyl-CoA hydratase 2: Mfe2 (108619615).
Step 3: (3R,6Z,9Z,12Z,15Z,18Z,21Z)-3-Hydroxytetracosahexaenoyl-CoA => (6Z,9Z,12Z,15Z,18Z,21Z)-3-Oxotetracosahexaenoyl-CoA. (3R,6Z,9Z,12Z,15Z,18Z,21Z)-3-Hydroxytetracosahexaenoyl-CoA + NAD+ <=> (6Z,9Z,12Z,15Z,18Z,21Z)-3-Oxotetracosahexaenoyl-CoA + NADH + H+ (R07936, EC 1.1.1.-). Catalysed by (3R)-3-hydroxyacyl-CoA dehydrogenase / 3a,7a,12a-trihydroxy-5b-cholest-24-enoyl-CoA hydratase / enoyl-CoA hydratase 2: Mfe2.
Step 4: (6Z,9Z,12Z,15Z,18Z,21Z)-3-Oxotetracosahexaenoyl-CoA => (4Z,7Z,10Z,13Z,16Z,19Z)-Docosahexaenoyl-CoA. (4Z,7Z,10Z,13Z,16Z,19Z)-Docosahexaenoyl-CoA + Acetyl-CoA <=> CoA + (6Z,9Z,12Z,15Z,18Z,21Z)-3-Oxotetracosahexaenoyl-CoA (R07937, EC 2.3.1.176). Catalysed by sterol carrier protein 2: ScpX (108610959), 108610962.
Step 5: New starting compound: (6Z,9Z,12Z,15Z,18Z)-Tetracosapentaenoyl-CoA => (2E,6Z,9Z,12Z,15Z,18Z)-Tetracosahexaenoyl-CoA. (6Z,9Z,12Z,15Z,18Z)-Tetracosapentaenoyl-CoA + Oxygen <=> (2E,6Z,9Z,12Z,15Z,18Z)-Tetracosahexaenoyl-CoA + Hydrogen peroxide (R07950, EC 1.3.3.6). Catalysed by acyl-CoA oxidase: 108610308, Acox3, Acox57D-d, Acox57D-p, 108615535, ACOX1, 108618669.
Step 6: (2E,6Z,9Z,12Z,15Z,18Z)-Tetracosahexaenoyl-CoA => (3R,6Z,9Z,12Z,15Z,18Z)-3-Hydroxytetracosapentaenoyl-CoA. (3R,6Z,9Z,12Z,15Z,18Z)-3-Hydroxytetracosapentaenoyl-CoA <=> (2E,6Z,9Z,12Z,15Z,18Z)-Tetracosahexaenoyl-CoA + H2O (R07951, EC 4.2.1.119). Catalysed by (3R)-3-hydroxyacyl-CoA dehydrogenase / 3a,7a,12a-trihydroxy-5b-cholest-24-enoyl-CoA hydratase / enoyl-CoA hydratase 2: Mfe2.
Step 7: (3R,6Z,9Z,12Z,15Z,18Z)-3-Hydroxytetracosapentaenoyl-CoA => (6Z,9Z,12Z,15Z,18Z)-3-Oxotetracosapentaenoyl-CoA. (3R,6Z,9Z,12Z,15Z,18Z)-3-Hydroxytetracosapentaenoyl-CoA + NAD+ <=> (6Z,9Z,12Z,15Z,18Z)-3-Oxotetracosapentaenoyl-CoA + NADH + H+ (R07952, EC 1.1.1.-). Catalysed by (3R)-3-hydroxyacyl-CoA dehydrogenase / 3a,7a,12a-trihydroxy-5b-cholest-24-enoyl-CoA hydratase / enoyl-CoA hydratase 2: Mfe2.
Step 8: (6Z,9Z,12Z,15Z,18Z)-3-Oxotetracosapentaenoyl-CoA => (4Z,7Z,10Z,13Z,16Z)-Docosapentaenoyl-CoA. (4Z,7Z,10Z,13Z,16Z)-Docosapentaenoyl-CoA + Acetyl-CoA <=> CoA + (6Z,9Z,12Z,15Z,18Z)-3-Oxotetracosapentaenoyl-CoA (R07953, EC 2.3.1.176). Catalysed by sterol carrier protein 2: ScpX, 108610962.

Further reactions
- Palmitoyl-CoA => 3-Oxostearoyl-CoA + CO2 + CoA. Malonyl-CoA + Palmitoyl-CoA <=> 3-Oxostearoyl-CoA + CoA + CO2 (R07758, EC 2.3.1.199). Catalysed by elongation of very long chain fatty acids protein 6: Baldspot (108613388).
- 3-Oxostearoyl-CoA + NADPH + H+ => NADP+ + 3-Hydroxyoctadecanoyl-CoA. 3-Oxostearoyl-CoA + NADPH + H+ <=> 3-Hydroxyoctadecanoyl-CoA + NADP+ (R07759, EC 1.1.1.330). Catalysed by 17beta-estradiol 17-dehydrogenase / very-long-chain 3-oxoacyl-CoA reductase: spidey (108618449).
- 3-Hydroxyoctadecanoyl-CoA => (2E)-Octadecenoyl-CoA. 3-Hydroxyoctadecanoyl-CoA <=> (2E)-Octadecenoyl-CoA + H2O (R07760, EC 4.2.1.134). Catalysed by very-long-chain (3R)-3-hydroxyacyl-CoA dehydratase: Hacd2 (108610209), Hacd1 (108611759).
- NADPH + H+ + (2E)-Octadecenoyl-CoA => Stearoyl-CoA. (2E)-Octadecenoyl-CoA + NADPH + H+ <=> Stearoyl-CoA + NADP+ (R07761, EC 1.3.1.93). Catalysed by very-long-chain enoyl-CoA reductase: Sc2 (108613041).
- Stearoyl-CoA => Oleoyl-CoA. Stearoyl-CoA + 2 Ferrocytochrome b5 + Oxygen + 2 H+ <=> Oleoyl-CoA + 2 Ferricytochrome b5 + 2 H2O (R02222, EC 1.14.19.1). Catalysed by stearoyl-CoA desaturase (Delta-9 desaturase): Desat1 (108621156), 108621157, 108621179, 108621180, 108621182, 108621183.
- Palmitoyl-CoA => Palmitoleoyl-CoA. Palmitoyl-CoA + 2 Ferrocytochrome b5 + Oxygen + 2 H+ <=> Palmitoleoyl-CoA + 2 Ferricytochrome b5 + 2 H2O (R12173, EC 1.14.19.1). Catalysed by stearoyl-CoA desaturase (Delta-9 desaturase): Desat1, 108621157, 108621179, 108621180, 108621182, 108621183.

Other genes on the map
- 108616586: elongation of very long chain fatty acids protein AAEL008004 [K10247; EC 2.3.1.199]
- 108608759: elongation of very long chain fatty acids protein AAEL008004-like [K10249; EC 2.3.1.199]
- 108612257: elongation of very long chain fatty acids protein 4-like [K10249; EC 2.3.1.199]
- sit (108608944): elongation of very long chain fatty acids protein 7 [K10250; EC 2.3.1.199]
- 108609025: elongation of very long chain fatty acids protein 7 [K10250; EC 2.3.1.199]
- 108616687: elongation of very long chain fatty acids protein AAEL008004 isoform X1 [K10250; EC 2.3.1.199]
- 108616705: elongation of very long chain fatty acids protein AAEL008004 [K10250; EC 2.3.1.199]
- Elovl7 (108616715): elongation of very long chain fatty acids protein AAEL008004 isoform X1 [K10250; EC 2.3.1.199]
- 108608758: elongation of very long chain fatty acids protein AAEL008004-like
- 108608768: elongation of very long chain fatty acids protein AAEL008004
- bond (108608943): elongation of very long chain fatty acids protein 7
- 108610536: inactive hydroxysteroid dehydrogenase-like protein 1 isoform X1
- 108610538: hydroxysteroid dehydrogenase-like protein 1
- 108614900: elongation of very long chain fatty acids protein 1-like
- 108615720: elongation of very long chain fatty acids protein 4-like
- 108615721: elongation of very long chain fatty acids protein AAEL008004-like

Modules complete in this genome
- Fatty acid elongation in endoplasmic reticulum (M00415)
- beta-Oxidation, peroxisome, VLCFA (M00861)
